Glycerophospholipid metabolism in Anaerobacterium chartisolvens

Class: Membrane lipid metabolism. Proteins placed by automatic annotation (unreviewed entries).

Member: glycerol-3-phosphate dehydrogenase [NAD(P)(+)] (EC 1.1.1.94); glycerol-3-phosphate dehydrogenase (NAD(+)) (EC 1.1.1.8). Genes: gpsA (DFR58_102138, A0A369BEV2)
  sn-glycerol 3-phosphate + NAD(+) = dihydroxyacetone phosphate + NADH + H(+) [RHEA:11092]
  sn-glycerol 3-phosphate + NADP(+) = dihydroxyacetone phosphate + NADPH + H(+) [RHEA:11096]
